2172545.9 (emmamglass/ProbioticsAndWomensHealth): Pantothenate and CoA biosynthesis
Organism: Streptococcus halitosis
12 reactions and 12 genes.
The model file names no subsystems; reactions are grouped by the subsystem or pathway that their identifiers have in BiGG, VMH, KEGG or MetaCyc, so a group may be only a fragment of its pathway.
The model names genes by KEGG entries, such as strn:SNAG_0838. These are probably homologs, not this organism's own genes.

- Pantetheine + ATP <-> Phosphopantetheine + ADP + H+ in the cytosol. ATP:pantothenate 4'-phosphotransferase (EC 2.7.1.33, 2.7.1.34), encoded by strn:SNAG_0838.
- ATP + Phosphopantetheine -> PPi + Dephospho-CoA in the cytosol. Pantetheine-Phosphate Adenylyltransferase (EC 2.7.7.3), encoded by stv:V470_01210.
- Dephospho-CoA + ATP -> ADP + CoA + H+ in the cytosol. Dephospho-Coa Kinase (EC 2.7.1.24), encoded by stv:V470_05510.
- PAN + ATP <-> 4-phosphopantothenate + ADP + H+ in the cytosol. ATP:pantothenate 4'-phosphotransferase (EC 2.7.1.33), encoded by strn:SNAG_0838.
- 4-phosphopantothenate + CTP + L-Cysteine -> PPi + CMP + 2 H+ + (R)-4'-Phosphopantothenoyl-L-cysteine in the cytosol. (R)-4'-Phosphopantothenate:L-Cysteine Ligase (EC 6.3.2.5), encoded by smb:smi_1193.
- N-Pantothenoylcysteine + ATP <-> (R)-4'-Phosphopantothenoyl-L-cysteine + ADP + H+ in the cytosol. ATP:pantothenate 4'-phosphotransferase (EC 2.7.1.33), encoded by strn:SNAG_0838.
- (R)-4'-Phosphopantothenoyl-L-cysteine + H+ -> CO2 + Phosphopantetheine in the cytosol. N-[(R)-4'-Phosphopantothenoyl]-L-cysteine carboxy-lyase (EC 4.1.1.36), encoded by strn:SNAG_0939.
- apo-ACP + CoA <-> Adenosine 3-5-bisphosphate + ACP in the cytosol. CoA:apo-[acyl-carrier-protein] pantetheinephosphotransferase (EC 2.7.8.-, 2.7.8.7), encoded by acad:UA74_21000 or stv:V470_02425.
- 2 Pyruvate + H+ -> CO2 + ALCTT in the cytosol. Acetolactate Synthase (EC 2.2.1.6), encoded by sor:SOR_1680 or sor:SOR_1679.
- ALCTT + NADPH + H+ <-> 2,3-Dihydroxy-isovalerate + NADP in the cytosol. 2,3-Dihydroxy-3-Methylbutanoate:Nadp+ Oxidoreductase (Isomerizing) (EC 1.1.1.86), encoded by smb:smi_1823.
- 2,3-Dihydroxy-isovalerate -> H2O + 3-Methyl-2-oxobutanoate in the cytosol. 2,3-Dihydroxy-3-methylbutanoate hydro-lyase (EC 4.2.1.9), encoded by stv:V470_00535.
- Pantoate + NADP <-> 2-Dehydropantoate + NADPH + H+ in the cytosol. (R)-Pantoate:NADP+ 2-oxidoreductase (EC 1.1.1.169), encoded by sdz:Asd1617_00381.